# Pantothenate and CoA biosynthesis - Microbacterium maritypicum
KEGG pathway mliq00770
Organism: Microbacterium maritypicum (Prokaryotes > Bacteria > Actinomycetota > Microbacterium)
Genes are placed on KEGG's reference pathway by orthology. The organism may not use every step.
Class: Metabolism > Metabolism of cofactors and vitamins

Coenzyme A biosynthesis, pantothenate => CoA (module M00120, complete in this genome)
1. Pantothenate => D-4'-Phosphopantothenate. ATP + Pantothenate <=> ADP + D-4'-Phosphopantothenate (R03018, EC 2.7.1.33). Catalysed by type I pantothenate kinase: coaA (NMQ05_04865).
2. D-4'-Phosphopantothenate => (R)-4'-Phosphopantothenoyl-L-cysteine. CTP + D-4'-Phosphopantothenate + L-Cysteine <=> CMP + Diphosphate + (R)-4'-Phosphopantothenoyl-L-cysteine (R04231, EC 6.3.2.5). Catalysed by phosphopantothenoylcysteine decarboxylase / phosphopantothenate---cysteine ligase: coaBC (NMQ05_16660).
3. (R)-4'-Phosphopantothenoyl-L-cysteine => Pantetheine 4'-phosphate. (R)-4'-Phosphopantothenoyl-L-cysteine <=> Pantetheine 4'-phosphate + CO2 (R03269, EC 4.1.1.36). Catalysed by phosphopantothenoylcysteine decarboxylase / phosphopantothenate---cysteine ligase: coaBC.
4. Pantetheine 4'-phosphate <=> Dephospho-CoA. ATP + Pantetheine 4'-phosphate <=> Diphosphate + Dephospho-CoA (R03035, EC 2.7.7.3). Catalysed by pantetheine-phosphate adenylyltransferase: coaD (NMQ05_09810).
5. Dephospho-CoA => CoA. ATP + Dephospho-CoA <=> ADP + CoA (R00130, EC 2.7.1.24). Catalysed by dephospho-CoA kinase: coaE (NMQ05_07395).

Pantothenate biosynthesis, valine/L-aspartate => pantothenate (module M00119, partly present)
1. L-Valine <=> 3-Methyl-2-oxobutanoic acid. L-Valine + 2-Oxoglutarate <=> 3-Methyl-2-oxobutanoic acid + L-Glutamate (R01214, EC 2.6.1.42). Catalysed by branched-chain amino acid aminotransferase: NMQ05_10025.
2. 3-Methyl-2-oxobutanoic acid => 2-Dehydropantoate. 5,10-Methylenetetrahydrofolate + 3-Methyl-2-oxobutanoic acid + H2O <=> Tetrahydrofolate + 2-Dehydropantoate (R01226, EC 2.1.2.11). Catalysed by 3-methyl-2-oxobutanoate hydroxymethyltransferase: panB (NMQ05_01175).
3. 2-Dehydropantoate <=> (R)-Pantoate. Reaction R02472. No gene is listed for this step.
4. New starting compound: L-Aspartate => beta-Alanine. Reaction R00489. No gene is listed for this step.
5. (R)-Pantoate + beta-Alanine => Pantothenate. ATP + (R)-Pantoate + beta-Alanine <=> AMP + Diphosphate + Pantothenate (R02473, EC 6.3.2.1). Catalysed by pantoate--beta-alanine ligase: panC (NMQ05_01170).

Further reactions
  3-Aminopropanal => beta-Alanine. 3-Aminopropanal + NAD+ + H2O <=> beta-Alanine + NADH + H+ (R00904, EC 1.2.1.3). Catalysed by aldehyde dehydrogenase (NAD+): NMQ05_07535.
  CoA + Apo-[acyl-carrier protein] => Acyl-carrier protein + Adenosine 3',5'-bisphosphate. CoA + Apo-[acyl-carrier protein] <=> Adenosine 3',5'-bisphosphate + Acyl-carrier protein (R01625, EC 2.7.8.7). Catalysed by holo-[acyl-carrier protein] synthase: NMQ05_04875.
  Pyruvate => (S)-2-Acetolactate. (S)-2-Acetolactate + CO2 <=> 2 Pyruvate (R00226, EC 2.2.1.6). Catalysed by acetolactate synthase I/II/III large subunit: NMQ05_10125, NMQ05_16950; acetolactate synthase I/III small subunit: ilvN (NMQ05_10120).
  (S)-2-Acetolactate => (R)-2,3-Dihydroxy-3-methylbutanoate. (R)-2,3-Dihydroxy-3-methylbutanoate + NADP+ <=> (S)-2-Acetolactate + NADPH + H+ (R04439, EC 1.1.1.86). Catalysed by ketol-acid reductoisomerase: ilvC (NMQ05_10115).
  (R)-2,3-Dihydroxy-3-methylbutanoate => 3-Methyl-2-oxobutanoic acid. (R)-2,3-Dihydroxy-3-methylbutanoate <=> 3-Methyl-2-oxobutanoic acid + H2O (R04441, EC 4.2.1.9). Catalysed by dihydroxy-acid dehydratase: ilvD (NMQ05_10130).
  Pantetheine => Pantetheine 4'-phosphate. ATP + Pantetheine <=> ADP + Pantetheine 4'-phosphate (R02971, EC 2.7.1.33). Catalysed by type I pantothenate kinase: coaA.
  N-((R)-Pantothenoyl)-L-cysteine => (R)-4'-Phosphopantothenoyl-L-cysteine. ATP + N-((R)-Pantothenoyl)-L-cysteine <=> ADP + (R)-4'-Phosphopantothenoyl-L-cysteine (R04391, EC 2.7.1.33). Catalysed by type I pantothenate kinase: coaA.

Modules complete in this genome
  Valine/isoleucine biosynthesis, pyruvate => valine / 2-oxobutanoate => isoleucine (M00019)
  Coenzyme A biosynthesis, pantothenate => CoA (M00120)
